AGORA2 Collinsella stercoris DSM 13279: genome-scale metabolic model of Collinsella stercoris DSM 13279 (version 2.01)
AGORA2 reconstructs the metabolism of human-associated microbes: drafts from KBase/ModelSEED refined with the DEMETER pipeline (Heinken et al. 2023, PMID 36658342).

The model has 764 reactions, 728 metabolites and 579 genes. Metabolites by compartment: cytosol 636, extracellular space 92.

Subsystems (reactions, genes):
- Glycerophospholipid metabolism: 116, 12
- Exchange/demand reaction: 101, 104
- Transport, extracellular: 92, 96
- Nucleotide interconversion: 53, 25
- Cell wall biosynthesis: 28, 22
- Glycolysis/gluconeogenesis: 27, 38
- Fatty acid synthesis: 26, 3
- Folate metabolism: 21, 15
- Peptide metabolism: 18, 3
- Pyruvate metabolism: 17, 15
- Methionine and cysteine metabolism: 14, 15
- NAD metabolism: 14, 12
- Pentose phosphate pathway: 14, 17
- Aminosugar metabolism: 13, 22
- Terpenoid backbone biosynthesis: 13, 7
- Arginine and proline metabolism: 11, 12
- Purine synthesis: 11, 10
- Starch and sucrose metabolism: 11, 11
- Glycine, serine, alanine, and threonine metabolism: 11, 13
- Histidine metabolism: 11, 10
- Phenylalanine metabolism: 11, 14
- Bile acid metabolism: 9, 4
- Purine catabolism: 9, 8
- Galactose metabolism: 9, 13
- Pyrimidine synthesis: 9, 16
- CoA synthesis: 8, 4
- Thiamine metabolism: 8, 9
- Alanine and aspartate metabolism: 8, 10
- Vitamin B6 metabolism: 7, 6
- Glutamate metabolism: 6, 10
- Urea cycle: 5, 4
- Pyrimidine catabolism: 5, 4
- Fructose and mannose metabolism: 5, 6
- Nucleotide salvage pathway: 4, 4
- Glyoxylate and dicarboxylate metabolism: 4, 4
- Cholesterol metabolism: 3, 2
- Vitamin B2 metabolism: 3, 2
- Citric acid cycle: 3, 3
- Tyrosine metabolism: 3, 5
- Propanoate metabolism: 3, 4
- Reactions with no subsystem: 2, 5
- Biotin metabolism: 2, 1
- Nucleotide sugar metabolism: 2, 5
- Unassigned: 2, 4
- Aminobenzoate degradation: 1, 1
- Fatty acid oxidation: 1, 1
- Glutathione metabolism: 1, 3
- Drug metabolism: 1, 1
- tRNA Charging: 1, 1
- Tetrahydrobiopterin metabolism: 1, 1
- Oxidative phosphorylation: 1, 1
- Pentose and glucuronate interconversions: 1, 1
- Lipopolysaccharide biosynthesis: 1, 2
- ROS detoxification: 1, 1
- Sulfur metabolism: 1, 1
- Tryptophan metabolism: 1, 1

Biomass reaction biomass525: 0.0078094 acyl carrier protein + 0.092476 Peptidoglycan polymer (n subunits) + 0.50006 L-alanine + 0.0078094 S-Adenosyl-L-methionine + 0.28827 L-arginine + 0.23468 L-asparagine + 0.23468 L-aspartate + 40.1701 ATP + 0.0078094 calcium(2+) + 0.0078094 Chloride + 0.0078094 Coenzyme A + 0.0078094 Co2+ + 0.12988 CTP + 0.0078094 Cu2+ + 0.08898 L-cysteine + 0.011747 dATP + 0.011747 dCTP + 0.011747 dGTP + DNA replication + 0.011747 dTTP + 0.0078094 Flavin adenine dinucleotide oxidized + 0.0078094 Fe2+ + 0.0078094 Fe3+ + 0.25601 L-glutamine + 0.25601 L-glutamate + 0.5958 Glycine + 0.001806 glycerol teichoic acid (n=45), linked, unsubstituted + 0.001806 glycerol teichoic acid (n=45), linked, D-ala substituted + 0.001806 glycerol teichoic acid (n=45), linked, glucose substituted + 0.2091 GTP + 34.7965 Water + 0.092623 L-histidine + 0.28255 L-isoleucine + 0.0078094 potassium + 0.43866 L-leucine + 0.33355 L-lysine + 0.14934 L-methionine + 0.0078094 magnesium + 0.0078094 Mn2+ + 0.0078094 Nicotinamide adenine dinucleotide + 0.0078094 Nicotinamide adenine dinucleotide phosphate + 0.18056 L-phenylalanine + 0.21543 L-proline + Protein biosynthesis + 0.0078094 Pyridoxal 5-phosphate + 0.0078094 Riboflavin + RNA transcription + 0.2097 L-serine + 0.0078094 sulfate + 0.001885 minor teichoic acid (acetylgalactosamine glucose phosphate, n=30) + 0.24665 L-threonine + 0.055157 L-tryptophan + 0.13425 L-tyrosine + 0.092476 Undecaprenyl diphosphate + 0.14027 UTP + 0.4116 L-valine + 0.0078094 Zinc => 0.092476 Peptidoglycan polymer (n-1 subunits) + 40 ADP + 0.0078094 apoprotein + Produced biomass + 40 proton + 39.9922 hydrogenphosphate + 0.6024 Diphosphate